Nitrate reduction (assimilation) in Nonomuraea rubra

Class: Nitrogen metabolism. Proteins placed by automatic annotation (unreviewed entries).

Member: assimilatory sulfite reductase (ferredoxin) (EC 1.8.7.1). Genes: HD593_002639 (A0A7X0TY40)
  hydrogen sulfide + 6 oxidized [2Fe-2S]-[ferredoxin] + 3 H2O = sulfite + 6 reduced [2Fe-2S]-[ferredoxin] + 7 H(+) [RHEA:23132]
